One subsystem of AGORA2 Brachyspira aalborgi PC4580III, a genome-scale metabolic model of Brachyspira aalborgi PC4580III, version 2.01: 6 reactions and 1 gene.

reaction | equation | compartment | EC | gene rule | PMID
Cobinamide adenyltransferase | ATP + Cobinamide + proton ⇌ Adenosyl cobinamide + triphosphate(5-) | cytosol | 2.5.1.17 | - | -
Adenosyl cobinamide kinase | Adenosyl cobinamide + ATP → Adenosyl cobinamide phosphate + ADP + proton | cytosol | 2.7.1.156 | - | -
Adenosyl cobinamide phosphate guanyltransferase | Adenosyl cobinamide phosphate + GTP + proton → Adenosine-GDP-cobinamide + Diphosphate | cytosol | 2.7.1.156 | - | -
Adenosylcobalamin 5-phosphate synthase | Adenosine-GDP-cobinamide + N1-(alpha-D-ribosyl)-5,6-dimethylbenzimidazole → Adenosylcobalamin + GMP + proton | cytosol | 3.1.3.73 | - | -
Oxygen Independent coproporphyrinogen-III oxidase | 2 S-Adenosyl-L-methionine + Coproporphyrinogen III → 2 Carbon dioxide + 2 5-Deoxyadenosine + 2 L-methionine + Protoporphyrinogen IX | cytosol | 1.3.99.22 | - | -
alpha-ribazole 5-phosphate phosphatase | N1-(5-Phospho-alpha-D-ribosyl)-5,6-dimethylbenzimidazole + Water → hydrogenphosphate + N1-(alpha-D-ribosyl)-5,6-dimethylbenzimidazole | cytosol | 3.1.3.- | Brachyspira_aalborgi_PC4580III__.RAST.CDS.1162 | -

Subsystem: Vitamin B12 metabolism